Cationic antimicrobial peptide (CAMP) resistance - Bifidobacterium dentium Bd1
KEGG pathway bde01503
Organism: Bifidobacterium dentium Bd1 (Prokaryotes > Bacteria > Actinomycetota > Bifidobacterium)
The steps and any description are KEGG's general ones. This genome's genes are matched to them by orthology.
Class: Human Diseases > Drug resistance: antimicrobial

## Genes
BDP_1397: Peptidyl-prolyl cis-trans isomerase [K03767; EC 5.2.1.8]
lysX (BDP_0845): LysX Lysylcardiolipin synthase/Lysyltransferase [K14205; EC 2.3.2.3]
